Peroxisome - Shouchella hunanensis
KEGG pathway shua04146
Organism: Shouchella hunanensis (Prokaryotes > Bacteria > Bacilli > Shouchella)
Derived from the reference map by orthology, which does not show that the pathway is active here.
Class: Cellular Processes > Transport and catabolism

Genes
PQ477_01370: long-chain fatty acid--CoA ligase [K01897; EC 6.2.1.3]
icd (PQ477_01595): NADP-dependent isocitrate dehydrogenase [K00031; EC 1.1.1.42]
PQ477_11565: hydroxymethylglutaryl-CoA lyase [K01640; EC 4.1.3.4]
PQ477_13630: hydroxymethylglutaryl-CoA lyase [K01640; EC 4.1.3.4]
PQ477_02590: catalase [K03781; EC 1.11.1.6]
PQ477_05830: catalase [K03781; EC 1.11.1.6]
PQ477_06880: catalase [K03781; EC 1.11.1.6]
PQ477_14325: catalase [K03781; EC 1.11.1.6]
sodA (PQ477_16445): superoxide dismutase SodA [K04564; EC 1.15.1.1]
PQ477_19355: superoxide dismutase [K04564; EC 1.15.1.1]
